A KEGG organism pathway
Organism: Halomicrobium mukohataei (Prokaryotes > Archaea > Methanobacteriota > Halomicrobium)
Derived from the reference map by orthology, which does not show that the pathway is active here.

Reactions:
1D-myo-Inositol 3-phosphate => myo-Inositol. 1D-myo-Inositol 3-phosphate + H2O <=> myo-Inositol + Orthophosphate (R01187, EC 3.1.3.25). Catalysed by myo-inositol-1(or 4)-monophosphatase: Hmuk_0111, Hmuk_2222.
Inositol 1-phosphate => myo-Inositol. Inositol 1-phosphate + H2O <=> myo-Inositol + Orthophosphate (R01185, EC 3.1.3.25). Catalysed by myo-inositol-1(or 4)-monophosphatase: Hmuk_0111, Hmuk_2222.
2,4,6/3,5-Pentahydroxycyclohexanone <=> 3D-3,5/4-Trihydroxycyclohexane-1,2-dione. 2,4,6/3,5-Pentahydroxycyclohexanone <=> 3D-3,5/4-Trihydroxycyclohexane-1,2-dione + H2O (R02782, EC 4.2.1.44). Catalysed by inosose dehydratase: Hmuk_0320.
3-Oxopropanoate => Acetyl-CoA. 3-Oxopropanoate + CoA + NAD+ <=> Acetyl-CoA + CO2 + NADH + H+ (R00705, EC 1.2.1.18, 1.2.1.27). Catalysed by malonate-semialdehyde dehydrogenase (acetylating) / methylmalonate-semialdehyde dehydrogenase: Hmuk_0324.
3-Oxopropanoate => Acetyl-CoA. 3-Oxopropanoate + CoA + NADP+ <=> Acetyl-CoA + CO2 + NADPH + H+ (R00706, EC 1.2.1.18). Catalysed by malonate-semialdehyde dehydrogenase (acetylating) / methylmalonate-semialdehyde dehydrogenase: Hmuk_0324.
Glycerone phosphate => D-Glyceraldehyde 3-phosphate. D-Glyceraldehyde 3-phosphate <=> Glycerone phosphate (R01015, EC 5.3.1.1). Catalysed by triosephosphate isomerase (TIM): Hmuk_2370.
myo-Inositol 4-phosphate => myo-Inositol. myo-Inositol 4-phosphate + H2O <=> myo-Inositol + Orthophosphate (R01186, EC 3.1.3.25). Catalysed by myo-inositol-1(or 4)-monophosphatase: Hmuk_0111, Hmuk_2222.

This pathway is Inositol phosphate metabolism - Halomicrobium mukohataei.
KEGG pathway hmu00562
Class: Metabolism > Carbohydrate metabolism
